L-arginine degradation via ADI pathway in Paraburkholderia dinghuensis

Class: Amino-acid degradation. Proteins placed by automatic annotation (unreviewed entries).

Sub-pathway: carbamoyl phosphate from L-arginine
Step 1 of 2: arginine deiminase (EC 3.5.3.6). Genes: arcA (D1Y85_20395, A0A3N6MHU8), arcA (D1Y85_14210, A0A3N6Q0S3)
  L-arginine + H2O = L-citrulline + NH4(+) [RHEA:19597]
